RNA processing > mRNA silencing > miRNA pathway > DCL1-HYL1 miRNA biogenesis complex > component TOUGH
Brassica napus, MapMan bin assignment (PLAZA 5.0)

Identifier: 16.9.2.1.4
Parent bin: RNA processing > mRNA silencing > miRNA pathway > DCL1-HYL1 miRNA biogenesis complex

Genes assigned to this bin (4):
- A09p07070
- C09p07920
- A03p46430
- C07p44450
